Pathway: Folate biosynthesis - Microbulbifer variabilis
KEGG pathway mvb00790
Organism: Microbulbifer variabilis (Prokaryotes > Bacteria > other Gammaproteobacteria > Microbulbifer)
Projected from a reference pathway through KEGG orthologs, so not all of it need apply to this organism.
Only part of this genome's gene assignments is listed here.
Class: Metabolism > Metabolism of cofactors and vitamins

Tetrahydrofolate biosynthesis, GTP => THF (module M00126, complete in this genome):
Step 1: GTP => Formamidopyrimidine nucleoside triphosphate. GTP + H2O <=> Formamidopyrimidine nucleoside triphosphate (R00428, EC 3.5.4.16). Catalysed by GTP cyclohydrolase IA: folE (MJO52_15495).
Step 2: Formamidopyrimidine nucleoside triphosphate => 2,5-Diaminopyrimidine nucleoside triphosphate. Formamidopyrimidine nucleoside triphosphate + H2O <=> 2,5-Diaminopyrimidine nucleoside triphosphate + Formate (R05046, EC 3.5.4.16). Catalysed by GTP cyclohydrolase IA: folE.
Step 3: 2,5-Diaminopyrimidine nucleoside triphosphate <=> 2,5-Diamino-6-(5'-triphosphoryl-3',4'-trihydroxy-2'-oxopentyl)-amino-4-oxopyrimidine (R05048, EC 3.5.4.16). Catalysed by GTP cyclohydrolase IA: folE.
Step 4: 2,5-Diamino-6-(5'-triphosphoryl-3',4'-trihydroxy-2'-oxopentyl)-amino-4-oxopyrimidine => 7,8-Dihydroneopterin 3'-triphosphate. 7,8-Dihydroneopterin 3'-triphosphate + H2O <=> 2,5-Diamino-6-(5'-triphosphoryl-3',4'-trihydroxy-2'-oxopentyl)-amino-4-oxopyrimidine (R04639, EC 3.5.4.16). Catalysed by GTP cyclohydrolase IA: folE.
Step 5: 7,8-Dihydroneopterin 3'-triphosphate => Dihydroneopterin phosphate. Reaction R04638.
Step 6: Dihydroneopterin phosphate => 7,8-Dihydroneopterin. Reaction R04621.
  Alternative to steps 5-6: 7,8-Dihydroneopterin 3'-triphosphate => 7,8-Dihydroneopterin. 7,8-Dihydroneopterin 3'-triphosphate + 3 H2O <=> 7,8-Dihydroneopterin + 3 Orthophosphate (R04620, EC 3.1.3.1). Catalysed by alkaline phosphatase: MJO52_20615, MJO52_20620; alkaline phosphatase D: MJO52_01710, MJO52_11130.
Step 7: 7,8-Dihydroneopterin => 6-(Hydroxymethyl)-7,8-dihydropterin. 7,8-Dihydroneopterin <=> Glycolaldehyde + 6-(Hydroxymethyl)-7,8-dihydropterin (R03504, EC 4.1.2.25). Catalysed by 7,8-dihydroneopterin aldolase/epimerase/oxygenase: folB (MJO52_02070).
Step 8: 6-(Hydroxymethyl)-7,8-dihydropterin => 6-Hydroxymethyl-7,8-dihydropterin diphosphate. ATP + 6-(Hydroxymethyl)-7,8-dihydropterin <=> AMP + 6-Hydroxymethyl-7,8-dihydropterin diphosphate (R03503, EC 2.7.6.3). Catalysed by 2-amino-4-hydroxy-6-hydroxymethyldihydropteridine diphosphokinase: folK (MJO52_02075), folK (MJO52_17055).
Step 9: From the product of step 7: 6-(Hydroxymethyl)-7,8-dihydropterin => Dihydropteroate. 6-(Hydroxymethyl)-7,8-dihydropterin + 4-Aminobenzoate <=> Dihydropteroate + H2O (R03066, EC 2.5.1.15). Catalysed by dihydropteroate synthase: folP (MJO52_17240).
Step 10: From the product of step 8: 6-Hydroxymethyl-7,8-dihydropterin diphosphate => Dihydropteroate. 6-Hydroxymethyl-7,8-dihydropterin diphosphate + 4-Aminobenzoate <=> Diphosphate + Dihydropteroate (R03067, EC 2.5.1.15). Catalysed by dihydropteroate synthase: folP.
Step 11: Dihydropteroate => Dihydrofolate. ATP + Dihydropteroate + L-Glutamate <=> ADP + Orthophosphate + Dihydrofolate (R02237, EC 6.3.2.12, 6.3.2.17). Catalysed by dihydrofolate synthase / folylpolyglutamate synthase: folC (MJO52_06665).
Step 12: Dihydrofolate <=> Tetrahydrofolate. Tetrahydrofolate + NAD+ <=> Dihydrofolate + NADH + H+ (R00936, EC 1.5.1.3). Catalysed by dihydrofolate reductase: MJO52_19240. Alternatively: Tetrahydrofolate + NADP+ <=> Dihydrofolate + NADPH + H+ (R00939, EC 1.5.1.3). Catalysed by dihydrofolate reductase: MJO52_19240.

Molybdenum cofactor biosynthesis, GTP => molybdenum cofactor (module M00880, complete in this genome):
Step 1: GTP => (8S)-3',8-Cyclo-7,8-dihydroguanosine 5'-triphosphate. GTP + S-Adenosyl-L-methionine + Reduced acceptor <=> (8S)-3',8-Cyclo-7,8-dihydroguanosine 5'-triphosphate + 5'-Deoxyadenosine + L-Methionine + Acceptor (R09394, EC 4.1.99.22). Catalysed by GTP 3',8-cyclase: moaA (MJO52_00820).
Step 2: (8S)-3',8-Cyclo-7,8-dihydroguanosine 5'-triphosphate => Precursor Z. (8S)-3',8-Cyclo-7,8-dihydroguanosine 5'-triphosphate + H2O <=> Precursor Z + Diphosphate (R11372, EC 4.6.1.17). Catalysed by cyclic pyranopterin monophosphate synthase: moaC (MJO52_00835).
Step 3: Precursor Z => Molybdopterin. Precursor Z + 2 Thiocarboxy-[sulfur-carrier protein] <=> Molybdopterin + 2 Sulfur-carrier protein (R09395, EC 2.8.1.12). Catalysed by molybdopterin synthase catalytic subunit: moaE (MJO52_00845).
Step 4: Molybdopterin => Adenylated molybdopterin. ATP + Molybdopterin <=> Diphosphate + Adenylated molybdopterin (R09726, EC 2.7.7.75). Catalysed by molybdopterin adenylyltransferase: moaB (MJO52_00830).
Step 5: Adenylated molybdopterin => Molybdoenzyme molybdenum cofactor. Adenylated molybdopterin + Molybdate <=> Molybdoenzyme molybdenum cofactor + AMP + H2O (R09735, EC 2.10.1.1). Catalysed by molybdopterin molybdotransferase: moeA (MJO52_00875).

PreQ1 biosynthesis, GTP => 7-Aminomethyl-7-deazaguanine (module M00988, partly present):
Step 1: GTP => Formamidopyrimidine nucleoside triphosphate. Reaction R00428 (folE), as in step 1 of module M00126.
Step 2: Formamidopyrimidine nucleoside triphosphate => 2,5-Diaminopyrimidine nucleoside triphosphate. Reaction R05046 (folE), as in step 2 of module M00126.
Step 3: 2,5-Diaminopyrimidine nucleoside triphosphate => 2,5-Diamino-6-(5'-triphosphoryl-3',4'-trihydroxy-2'-oxopentyl)-amino-4-oxopyrimidine. Reaction R05048 (folE), as in step 3 of module M00126.
Step 4: 2,5-Diamino-6-(5'-triphosphoryl-3',4'-trihydroxy-2'-oxopentyl)-amino-4-oxopyrimidine => 7,8-Dihydroneopterin 3'-triphosphate. Reaction R04639 (folE), as in step 4 of module M00126.
Step 5: 7,8-Dihydroneopterin 3'-triphosphate => 6-Carboxy-5,6,7,8-tetrahydropterin. Reaction R09959.
Step 6: 6-Carboxy-5,6,7,8-tetrahydropterin => 7-Carboxy-7-carbaguanine. 6-Carboxy-5,6,7,8-tetrahydropterin <=> 7-Carboxy-7-carbaguanine + Ammonia (R10002, EC 4.3.99.3). Catalysed by 7-carboxy-7-deazaguanine synthase: queE (MJO52_03810).
Step 7: 7-Carboxy-7-carbaguanine => 7-Cyano-7-carbaguanine. 2 ATP + Ammonia + 7-Carboxy-7-carbaguanine <=> 2 AMP + 2 Diphosphate + 7-Cyano-7-carbaguanine (R09978, EC 6.3.4.20). Catalysed by 7-cyano-7-deazaguanine synthase: queC (MJO52_03815).
Step 8: 7-Cyano-7-carbaguanine => 7-Aminomethyl-7-carbaguanine. 7-Aminomethyl-7-carbaguanine + 2 NADP+ <=> 7-Cyano-7-carbaguanine + 2 NADPH + 2 H+ (R07605, EC 1.7.1.13). Catalysed by 7-cyano-7-deazaguanine reductase: queF (MJO52_07325).

Further reactions:
  GTP => 2,5-Diamino-6-(5-phospho-D-ribosylamino)pyrimidin-4(3H)-one. GTP + 4 H2O <=> Formate + 2,5-Diamino-6-(5-phospho-D-ribosylamino)pyrimidin-4(3H)-one + 2 Orthophosphate (R00425, EC 3.5.4.25). Catalysed by GTP cyclohydrolase II: ribA (MJO52_18045); 3,4-dihydroxy 2-butanone 4-phosphate synthase / GTP cyclohydrolase II: ribB (MJO52_18075).
  7,8-Dihydroneopterin => 7,8-Dihydroxanthopterin. 7,8-Dihydroneopterin + Oxygen <=> 7,8-Dihydroxanthopterin + Formate + Glycolaldehyde (R11037, EC 1.13.11.81). Catalysed by 7,8-dihydroneopterin aldolase/epimerase/oxygenase: folB.
  7,8-Dihydroneopterin <=> 7,8-Dihydromonapterin (R11073, EC 5.1.99.8). Catalysed by 7,8-dihydroneopterin aldolase/epimerase/oxygenase: folB.
  Dihydrofolate <=> Folate. Dihydrofolate + NAD+ <=> Folate + NADH + H+ (R02235, EC 1.5.1.3). Catalysed by dihydrofolate reductase: MJO52_19240.
  Folate => Tetrahydrofolate. Tetrahydrofolate + 2 NAD+ <=> Folate + 2 NADH + 2 H+ (R00937, EC 1.5.1.3). Catalysed by dihydrofolate reductase: MJO52_19240.
  Tetrahydrofolate <=> THF-L-glutamate. ATP + Tetrahydrofolate + L-Glutamate <=> ADP + Orthophosphate + THF-L-glutamate (R00942, EC 6.3.2.17). Catalysed by dihydrofolate synthase / folylpolyglutamate synthase: folC.
  Folate => Tetrahydrofolate. Tetrahydrofolate + 2 NADP+ <=> Folate + 2 NADPH + 2 H+ (R00940, EC 1.5.1.3). Catalysed by dihydrofolate reductase: MJO52_19240.
  Dihydrofolate <=> Folate. Dihydrofolate + NADP+ <=> Folate + NADPH + H+ (R02236, EC 1.5.1.3). Catalysed by dihydrofolate reductase: MJO52_19240.
  Tetrahydrobiopterin => 4a-Hydroxytetrahydrobiopterin. L-Phenylalanine + Tetrahydrobiopterin + Oxygen <=> L-Tyrosine + 4a-Hydroxytetrahydrobiopterin (R07211, EC 1.14.16.1). Catalysed by phenylalanine-4-hydroxylase: phhA (MJO52_09770).
  4a-Hydroxytetrahydrobiopterin => Dihydrobiopterin. 4a-Hydroxytetrahydrobiopterin <=> Dihydrobiopterin + H2O (R04734, EC 4.2.1.96). Catalysed by 4a-hydroxytetrahydrobiopterin dehydratase: MJO52_06000.
  7,8-Dihydrobiopterin => Tetrahydrobiopterin. Tetrahydrobiopterin + NADP+ <=> 7,8-Dihydrobiopterin + NADPH + H+ (R11765, EC 1.5.1.3, 1.5.1.33). Catalysed by dihydrofolate reductase: MJO52_19240; pteridine reductase: MJO52_02105.
  Molybdoenzyme molybdenum cofactor => Guanylyl molybdenum cofactor. Molybdoenzyme molybdenum cofactor + GTP <=> Guanylyl molybdenum cofactor + Diphosphate (R11581, EC 2.7.7.77). Catalysed by molybdenum cofactor guanylyltransferase: MJO52_00825.
  Chorismate => 4-Amino-4-deoxychorismate. Chorismate + L-Glutamine <=> 4-Amino-4-deoxychorismate + L-Glutamate (R01716, EC 2.6.1.85). Catalysed by para-aminobenzoate synthetase component I: pabB (MJO52_11540).
  Biopterin => Tetrahydrobiopterin. Tetrahydrobiopterin + 2 NADP+ <=> Biopterin + 2 NADPH + 2 H+ (R01812, EC 1.5.1.33). Catalysed by pteridine reductase: MJO52_02105.
  Biopterin => 7,8-Dihydrobiopterin. 7,8-Dihydrobiopterin + NADP+ <=> Biopterin + NADPH + H+ (R12644, EC 1.5.1.33). Catalysed by pteridine reductase: MJO52_02105.
  THF-polyglutamate <=> THF-polyglutamate. ATP + THF-polyglutamate(n) + L-Glutamate <=> ADP + Orthophosphate + THF-polyglutamate(n+1) (R04241, EC 6.3.2.17). Catalysed by dihydrofolate synthase / folylpolyglutamate synthase: folC.

Modules complete in this genome:
  Tetrahydrofolate biosynthesis, GTP => THF (M00126)
  Molybdenum cofactor biosynthesis, GTP => molybdenum cofactor (M00880)
